Propanoate metabolism - Nonlabens sp. MB-3u-79
KEGG pathway nob00640
Organism: Nonlabens sp. MB-3u-79 (Prokaryotes > Bacteria > Bacteroidota > Nonlabens)
Projected from a reference pathway through KEGG orthologs, so not all of it need apply to this organism.
Class: Metabolism > Carbohydrate metabolism

[Propanoyl-CoA metabolism, propanoyl-CoA => succinyl-CoA (module M00741, partly present)]
(1) Propanoyl-CoA => (S)-Methylmalonyl-CoA. Reaction R01859. No gene is listed for this step.
(2) (S)-Methylmalonyl-CoA <=> (R)-Methylmalonyl-CoA. (R)-Methylmalonyl-CoA <=> (S)-Methylmalonyl-CoA (R02765, EC 5.1.99.1). Catalysed by methylmalonyl-CoA/ethylmalonyl-CoA epimerase: mce (CW736_04145).
(3) (R)-Methylmalonyl-CoA <=> Succinyl-CoA (R00833, EC 5.4.99.2). Catalysed by methylmalonyl-CoA mutase: CW736_10955, CW736_10960.

[Further reactions]
  Propanoyl-CoA <=> Propionyladenylate. Propionyladenylate + CoA <=> AMP + Propanoyl-CoA (R00926, EC 6.2.1.1). Catalysed by acetyl-CoA synthetase: acs (CW736_01565).
  Propionyladenylate <=> Propanoate. ATP + Propanoate <=> Diphosphate + Propionyladenylate (R01354, EC 6.2.1.1). Catalysed by acetyl-CoA synthetase: acs.
  Propanoyl phosphate <=> Propanoyl-CoA. Propanoyl-CoA + Orthophosphate <=> Propanoyl phosphate + CoA (R00921, EC 2.3.1.8). Catalysed by phosphate acetyltransferase: CW736_08450.
  Thiamin diphosphate + 2-Oxobutanoate => 2-(alpha-Hydroxypropyl)thiamine diphosphate. 2-Oxobutanoate + Thiamin diphosphate <=> 2-(alpha-Hydroxypropyl)thiamine diphosphate + CO2 (R10996, EC 1.2.4.4). Catalysed by 2-oxoisovalerate dehydrogenase E1 component: CW736_10900, CW736_00890.
  2-(alpha-Hydroxypropyl)thiamine diphosphate + Enzyme N6-(lipoyl)lysine <=> Enzyme N6-(S-propyldihydrolipoyl)lysine + Thiamin diphosphate (R10997, EC 1.2.4.4). Catalysed by 2-oxoisovalerate dehydrogenase E1 component: CW736_10900, CW736_00890.
  Enzyme N6-(dihydrolipoyl)lysine => Enzyme N6-(lipoyl)lysine. Enzyme N6-(dihydrolipoyl)lysine + NAD+ <=> Enzyme N6-(lipoyl)lysine + NADH + H+ (R07618, EC 1.8.1.4). Catalysed by dihydrolipoyl dehydrogenase: lpdA (CW736_09120), lpdA (CW736_01050).
  Propanoate <=> Propanoyl phosphate. ATP + Propanoate <=> ADP + Propanoyl phosphate (R01353, EC 2.7.2.1). Catalysed by acetate kinase: CW736_08455.
  Acetyl-CoA => Malonyl-CoA. ATP + Acetyl-CoA + HCO3- <=> ADP + Orthophosphate + Malonyl-CoA (R00742, EC 6.4.1.2). Catalysed by acetyl-CoA carboxylase, biotin carboxylase subunit: accC (CW736_05145); acetyl-CoA carboxylase carboxyl transferase subunit alpha: CW736_08280; acetyl-CoA carboxylase carboxyl transferase subunit beta: accD (CW736_06380); acetyl-CoA carboxylase biotin carboxyl carrier protein: accB (CW736_05140).
  Succinate <=> Succinyl-CoA. ATP + Succinate + CoA <=> ADP + Orthophosphate + Succinyl-CoA (R00405, EC 6.2.1.5). Catalysed by succinyl-CoA synthetase alpha subunit: CW736_10630; succinyl-CoA synthetase beta subunit: CW736_10545.
